# Caprolactam degradation - Dermacoccus sp. PAMC28757
KEGG pathway derm00930
Organism: Dermacoccus sp. PAMC28757 (Prokaryotes > Bacteria > Actinomycetota > Dermacoccus)
The steps and any description are KEGG's general ones. This genome's genes are matched to them by orthology.
Class: Metabolism > Xenobiotics biodegradation and metabolism

## Reactions
- Adipate semialdehyde => Adipate. Adipate semialdehyde + NADP+ + H2O <=> Adipate + NADPH + H+ (R05099, EC 1.2.1.4). Catalysed by NADP-dependent aldehyde dehydrogenase: H7F30_06010.
- 5-Carboxy-2-pentenoyl-CoA => (3S)-3-Hydroxyadipyl-CoA. 5-Carboxy-2-pentenoyl-CoA + H2O <=> (3S)-3-Hydroxyadipyl-CoA (R06942, EC 4.2.1.17). Catalysed by enoyl-CoA hydratase: H7F30_13230.
